L-homocysteine biosynthesis in Lentzea fradiae

Class: Amino-acid biosynthesis. Proteins placed by automatic annotation (unreviewed entries).

Sub-pathway: L-homocysteine from S-adenosyl-L-homocysteine
Step 1 of 1: adenosylhomocysteinase (EC 3.13.2.1). Genes: ahcY (SAMN05216553_104197, A0A1G7Q189)
  S-adenosyl-L-homocysteine + H2O = L-homocysteine + adenosine [RHEA:21708]
